Coenzyme A biosynthesis in Lachnospira eligens ATCC 27750

Class: Cofactor biosynthesis. Proteins placed by automatic annotation (unreviewed entries).

Sub-pathway: CoA from (R)-pantothenate
Step 1 of 5: pantothenate kinase (EC 2.7.1.33). Genes: coaX (EUBELI_01157, C4Z0P4)
  (R)-pantothenate + ATP = (R)-4'-phosphopantothenate + ADP + H(+) [RHEA:16373]
Step 3 of 5: phosphopantothenoylcysteine decarboxylase (EC 4.1.1.36); phosphopantothenate--cysteine ligase (CTP) (EC 6.3.2.5). Genes: coaBC (EUBELI_01156, C4Z0P3)
  N-[(R)-4-phosphopantothenoyl]-L-cysteine + H(+) = (R)-4'-phosphopantetheine + CO2 [RHEA:16793]
  (R)-4'-phosphopantothenate + L-cysteine + CTP = N-[(R)-4-phosphopantothenoyl]-L-cysteine + CMP + diphosphate + H(+) [RHEA:19397]
Step 5 of 5: dephospho-CoA kinase (EC 2.7.1.24). Genes: coaE (EUBELI_01071, C4Z0F9)
  3'-dephospho-CoA + ATP = ADP + CoA + H(+) [RHEA:18245]
